Tricarboxylic acid cycle in Amycolatopsis orientalis

Class: Carbohydrate metabolism. Proteins placed by automatic annotation (unreviewed entries).

Sub-pathway: isocitrate from oxaloacetate
Step 1 of 2: citrate synthase (unknown stereospecificity) (EC 2.3.3.16); citrate (Si)-synthase (EC 2.3.3.1). Genes: SD37_04465 (A0A193BS19)
  oxaloacetate + acetyl-CoA + H2O = citrate + CoA + H(+) [RHEA:16845]
Step 2 of 2: aconitate hydratase (EC 4.2.1.3). Genes: SD37_19310 (A0A193BZC9)
  citrate = D-threo-isocitrate [RHEA:10336]

Sub-pathway: succinyl-CoA from 2-oxoglutarate (dehydrogenase route)
Step 1 of 1: dihydrolipoyllysine-residue succinyltransferase (EC 2.3.1.61); oxoglutarate dehydrogenase (succinyl-transferring) (EC 1.2.4.2). Genes: kgd (SD37_06840, A0A193BT58)
  N(6)-[(R)-dihydrolipoyl]-L-lysyl-[protein] + succinyl-CoA = N(6)-[(R)-S(8)-succinyldihydrolipoyl]-L-lysyl-[protein] + CoA [RHEA:15213]
  N(6)-[(R)-lipoyl]-L-lysyl-[protein] + 2-oxoglutarate + H(+) = N(6)-[(R)-S(8)-succinyldihydrolipoyl]-L-lysyl-[protein] + CO2 [RHEA:12188]

Sub-pathway: succinate from succinyl-CoA (ligase route)
Step 1 of 1: succinate--CoA ligase (ADP-forming) (EC 6.2.1.5); succinate--CoA ligase (GDP-forming) (EC 6.2.1.4). Genes: sucD (SD37_37250, A0A193C8B3), sucC (SD37_37255, A0A193C8N5)
  succinate + ATP + CoA = succinyl-CoA + ADP + phosphate [RHEA:17661]
  GTP + succinate + CoA = succinyl-CoA + GDP + phosphate [RHEA:22120]

Sub-pathway: fumarate from succinate (eukaryal route)
Step 1 of 1: succinate dehydrogenase (EC 1.3.5.1). Genes: SD37_36965 (A0A193C8I6)
  a quinone + succinate = fumarate + a quinol [RHEA:40523]

Sub-pathway: (S)-malate from fumarate
Step 1 of 1: fumarate hydratase (EC 4.2.1.2). Genes: aspA (SD37_06275, A0A193BSY5)
  (S)-malate = fumarate + H2O [RHEA:12460]

Not placed at a step:
Other members. Genes: SD37_04290 (A0A193BRW9)
